Protein homeostasis > proteolysis > protease inhibitor activities > Serpin protease inhibitor
Tripterygium wilfordii, MapMan bin assignment (PLAZA 5.0)

Identifier: 19.4.6.1
Parent bin: Protein homeostasis > proteolysis > protease inhibitor activities

Genes assigned to this bin (3):
- TWI36G0077
- TWI38G1094
- TWI38G0807
